Protein modification > lipidation > glycophosphatidylinositol (GPI) anchor addition > GPI pre-assembly > mannosyltransferase-II (PIG-V)
Prasinoderma coloniale, MapMan bin assignment (PLAZA 5.0)

Identifier: 18.3.4.1.4
Parent bin: Protein modification > lipidation > glycophosphatidylinositol (GPI) anchor addition > GPI pre-assembly

Genes assigned to this bin (1):
- PRCOL_00002453
